A KEGG organism pathway
Organism: Primulina huaijiensis (Eukaryotes > Plants > Eudicots > African violet family)
Genes are placed on KEGG's reference pathway by orthology. The organism may not use every step.
Only part of this genome's gene assignments is listed here.

Interactions and regulation (reference wiring, genes placed by orthology)
  Key: -> activation, -| inhibition, => induced expression, =| repressed expression, --- binding, -+- dissociation, ..> indirect effect, -/- lost interaction, ... state change.
  Indole-3-acetate is linked to 140964168 [TMK]/140964380 [TMK]/140978482 [TMK] (relation type not given)
  140964168 [TMK]/140964380 [TMK]/140978482 [TMK] -> 140958992 [PMA1] group (140958992 [PMA1], 140959054 [PMA1], 140962706 [PMA1], 140963624 [PMA1], 140963647 [PMA1], 140967071 [PMA1], 140968111 [PMA1], 140970791 [PMA1], 140971289 [PMA1], 140971327 [PMA1], 140975528 [PMA1], 140976354 [PMA1], 140978327 [PMA1], 140980170 [PMA1], 140980495 [PMA1], 140982431 [PMA1], 140991497 [PMA1], 140991591 [PMA1]); 140984769 [IAA]; 140978250 [MKK4_5] (phosphorylation)
  140978250 [MKK4_5] -> 140970106 [MPK3] group (140970106 [MPK3], 140987348 [MPK3], 140964525 [MPK6], 140968783 [MPK6], 140975125 [MPK6], 140990298 [MPK6]) (phosphorylation)
  140984769 [IAA] -+- 140976126 [ARF]
  140976126 [ARF] => 140984769 [IAA]; 140957677 [SAUR]
  Zeatin/N6-(Delta2-Isopentenyl)-adenine/Dihydrozeatin is linked to 140966060 [AHK2_3_4] group (140966060 [AHK2_3_4], 140968939 [AHK2_3_4], 140982296 [AHK2_3_4], 140989170 [AHK2_3_4]) (relation type not given)
  140974164 [DELLA] -+- 140956465 [PIF3]
  Abscisate is linked to 140960807 [PYL] group (140960807 [PYL], 140963039 [PYL], 140963085 [PYL], 140970743 [PYL], 140981816 [PYL], 140983193 [PYL]) (relation type not given)
  140962828 [BAK1]/140969867 [BAK1] -> 140963140 [BSK] group (140963140 [BSK], 140964675 [BSK], 140968509 [BSK], 140968862 [BSK], 140970169 [BSK], 140970644 [BSK], 140975177 [BSK], 140977964 [BSK], 140980826 [BSK], 140984558 [BSK]) (phosphorylation)
  140978250 [MKK4_5] -> 140964525 [MPK6] group (140964525 [MPK6], 140968783 [MPK6], 140975125 [MPK6], 140990298 [MPK6]) (phosphorylation)
  140956635 [CPK] group (140956635 [CPK], 140956860 [CPK], 140956978 [CPK], 140957023 [CPK], 140957579 [CPK], 140959952 [CPK], 140960135 [CPK], 140961371 [CPK], 140962916 [CPK], 140962918 [CPK], 140962991 [CPK], 140964454 [CPK], 140965290 [CPK], 140966905 [CPK], 140967465 [CPK], 140967973 [CPK], 140968105 [CPK], 140968333 [CPK], 140968715 [CPK], 140971076 [CPK], 140973209 [CPK], 140973228 [CPK], 140974219 [CPK], 140974389 [CPK], 140975539 [CPK], 140976187 [CPK], 140977297 [CPK], 140979595 [CPK], 140980007 [CPK], 140980353 [CPK], 140980688 [CPK], 140981809 [CPK], 140982424 [CPK], 140984775 [CPK], 140986669 [CPK], 140987723 [CPK], 140989288 [CPK], 140989865 [CPK], 140991489 [CPK], 140991902 [CPK]) -> 140961492 [glnA] group (140961492 [glnA], 140962656 [glnA], 140974159 [glnA], 140975697 [glnA], 140975867 [glnA], 140976682 [glnA], 140978348 [glnA], 140980774 [glnA], 140991551 [glnA]) (phosphorylation)
  140962828 [BAK1]/140969867 [BAK1] --- 140958992 [PMA1] group
  140958992 [PMA1] group is linked to H+ (relation type not given)
  140957199 [CALM] group (140957199 [CALM], 140958905 [CALM], 140960435 [CALM], 140961308 [CALM], 140963312 [CALM], 140967278 [CALM], 140968134 [CALM], 140971265 [CALM], 140973218 [CALM], 140975692 [CALM], 140977367 [CALM], 140986804 [CALM], 140988512 [CALM], 140991356 [CALM]) -> 140960148 [YUCCA] group (140960148 [YUCCA], 140968314 [YUCCA], 140968638 [YUCCA], 140970647 [YUCCA], 140971880 [YUCCA], 140978725 [YUCCA], 140980140 [YUCCA], 140986828 [YUCCA])

Genes
  140964168: receptor-like kinase TMK4 [K00924; EC 2.7.11.1]
  140964380: receptor protein kinase TMK1-like [K00924; EC 2.7.11.1]
  140978482: receptor-like kinase TMK4 [K00924; EC 2.7.11.1]
  140958992: plasma membrane ATPase 1-like [K01535; EC 7.1.2.1]
  140959054: plasma membrane ATPase 4-like isoform X1 [K01535; EC 7.1.2.1]
  140962706: ATPase 8, plasma membrane-type-like [K01535; EC 7.1.2.1]
  140963624: plasma membrane ATPase 4-like [K01535; EC 7.1.2.1]
  140963647: plasma membrane ATPase 1-like [K01535; EC 7.1.2.1]
  140967071: plasma membrane ATPase 1-like isoform X1 [K01535; EC 7.1.2.1]
  140968111: ATPase 8, plasma membrane-type [K01535; EC 7.1.2.1]
  140970791: plasma membrane ATPase 1-like [K01535; EC 7.1.2.1]
  140971289: plasma membrane ATPase 4 [K01535; EC 7.1.2.1]
  140971327: ATPase 8, plasma membrane-type-like [K01535; EC 7.1.2.1]
  140975528: plasma membrane ATPase 3-like [K01535; EC 7.1.2.1]
  140976354: plasma membrane ATPase 4-like [K01535; EC 7.1.2.1]
  140978327: ATPase 9, plasma membrane-type [K01535; EC 7.1.2.1]
  140980170: ATPase 10, plasma membrane-type [K01535; EC 7.1.2.1]
  140980495: plasma membrane ATPase 4-like isoform X1 [K01535; EC 7.1.2.1]
  140982431: plasma membrane ATPase 4-like [K01535; EC 7.1.2.1]
  140991497: plasma membrane ATPase 3 [K01535; EC 7.1.2.1]
  140991591: plasma membrane ATPase 4-like [K01535; EC 7.1.2.1]
  140961492: glutamine synthetase leaf isozyme, chloroplastic-like [K01915; EC 6.3.1.2]
  140962656: glutamine synthetase leaf isozyme, chloroplastic [K01915; EC 6.3.1.2]
  140974159: glutamine synthetase-like [K01915; EC 6.3.1.2]
  140975697: glutamine synthetase cytosolic isozyme-like isoform X1 [K01915; EC 6.3.1.2]
  140975867: glutamine synthetase cytosolic isozyme 2-like [K01915; EC 6.3.1.2]
  140976682: glutamine synthetase cytosolic isozyme 2-like [K01915; EC 6.3.1.2]
  140978348: glutamine synthetase cytosolic isozyme 1 [K01915; EC 6.3.1.2]
  140980774: glutamine synthetase nodule isozyme-like [K01915; EC 6.3.1.2]
  140991551: glutamine synthetase cytosolic isozyme-like [K01915; EC 6.3.1.2]
  140957199: calmodulin-7-like [K02183]
  140958905: calmodulin-7-like [K02183]
  140960435: calmodulin-7 [K02183]
  140961308: calmodulin-7-like [K02183]
  140963312: calmodulin-2/4 [K02183]
  140967278: calmodulin-7-like [K02183]
  140968134: calmodulin-7-like [K02183]
  140971265: calmodulin [K02183]
  140973218: calmodulin-7-like [K02183]
  140975692: calmodulin-like [K02183]
  140977367: calmodulin-7 [K02183]
  140986804: calmodulin-7 [K02183]
  140988512: calmodulin-7-like [K02183]
  140991356: calmodulin-2 isoform X1 [K02183]
  140960148: probable indole-3-pyruvate monooxygenase YUCCA5 [K11816; EC 1.14.13.168]
  140968314: probable indole-3-pyruvate monooxygenase YUCCA4 [K11816; EC 1.14.13.168]
  140968638: probable indole-3-pyruvate monooxygenase YUCCA5 [K11816; EC 1.14.13.168]
  140970647: probable indole-3-pyruvate monooxygenase YUCCA8 [K11816; EC 1.14.13.168]
  140971880: probable indole-3-pyruvate monooxygenase YUCCA5 [K11816; EC 1.14.13.168]
  140978725: indole-3-pyruvate monooxygenase YUCCA6-like [K11816; EC 1.14.13.168]
  140980140: indole-3-pyruvate monooxygenase YUCCA6-like [K11816; EC 1.14.13.168]
  140986828: probable indole-3-pyruvate monooxygenase YUCCA5 [K11816; EC 1.14.13.168]
  140956465: phytochrome-interacting factor 3 [K12126]
  140956635: calcium-dependent protein kinase 2-like isoform X1 [K13412; EC 2.7.11.1]
  140956860: calcium-dependent protein kinase 8-like [K13412; EC 2.7.11.1]
  140956978: calcium-dependent protein kinase 10-like [K13412; EC 2.7.11.1]
  140957023: CDPK-related kinase 3-like [K13412; EC 2.7.11.1]
  140957579: calcium and calcium\/calmodulin-dependent serine\/threonine-protein kinase-like [K13412; EC 2.7.11.1]
  140959952: calcium-dependent protein kinase 20-like [K13412; EC 2.7.11.1]
  140960135: CDPK-related kinase 5-like [K13412; EC 2.7.11.1]
  140961371: CDPK-related kinase 1-like [K13412; EC 2.7.11.1]
  140962916: CDPK-related kinase 1-like isoform X1 [K13412; EC 2.7.11.1]
  140962918: calcium-dependent protein kinase 13-like [K13412; EC 2.7.11.1]
  140962991: calcium-dependent protein kinase 32-like [K13412; EC 2.7.11.1]
  140964454: calcium-dependent protein kinase 2-like [K13412; EC 2.7.11.1]
  140965290: calcium-dependent protein kinase 33-like [K13412; EC 2.7.11.1]
  140966905: calcium-dependent protein kinase SK5-like isoform X1 [K13412; EC 2.7.11.1]
  140967465: calcium-dependent protein kinase 24-like [K13412; EC 2.7.11.1]
  140967973: CDPK-related kinase 1-like isoform X1 [K13412; EC 2.7.11.1]
  140968105: CDPK-related kinase 1-like [K13412; EC 2.7.11.1]
  140968333: calcium-dependent protein kinase 32-like [K13412; EC 2.7.11.1]
  140968715: calcium-dependent protein kinase 11-like [K13412; EC 2.7.11.1]
  140971076: calcium-dependent protein kinase 13 [K13412; EC 2.7.11.1]
  140973209: calcium-dependent protein kinase 2-like [K13412; EC 2.7.11.1]
  140973228: calcium-dependent protein kinase 8-like [K13412; EC 2.7.11.1]
  140974219: calcium-dependent protein kinase 18-like [K13412; EC 2.7.11.1]
  140974389: CDPK-related kinase 5-like isoform X1 [K13412; EC 2.7.11.1]
  140975539: calcium-dependent protein kinase 10 [K13412; EC 2.7.11.1]
  140976187: CDPK-related kinase 5-like isoform X1 [K13412; EC 2.7.11.1]
  140977297: calcium-dependent protein kinase 20-like [K13412; EC 2.7.11.1]
  140979595: calcium-dependent protein kinase 34-like [K13412; EC 2.7.11.1]
  140980007: calcium-dependent protein kinase 1-like [K13412; EC 2.7.11.1]
  140980353: calcium-dependent protein kinase 2-like isoform X1 [K13412; EC 2.7.11.1]
  140980688: calcium-dependent protein kinase 1-like isoform X1 [K13412; EC 2.7.11.1]
  140981809: calcium-dependent protein kinase 2-like [K13412; EC 2.7.11.1]
  140982424: calcium-dependent protein kinase 1-like [K13412; EC 2.7.11.1]
  140984775: calcium-dependent protein kinase 26-like [K13412; EC 2.7.11.1]
  140986669: CDPK-related kinase 5-like [K13412; EC 2.7.11.1]
  140987723: calcium-dependent protein kinase 26 isoform X1 [K13412; EC 2.7.11.1]
  140989288: calcium-dependent protein kinase 1-like [K13412; EC 2.7.11.1]
  140989865: CDPK-related kinase 6-like isoform X1 [K13412; EC 2.7.11.1]
  140991489: calcium-dependent protein kinase 10-like [K13412; EC 2.7.11.1]
  140991902: calcium-dependent protein kinase 8-like [K13412; EC 2.7.11.1]
  140978250: mitogen-activated protein kinase kinase 4 [K13413; EC 2.7.12.2]
  140962828: BRASSINOSTEROID INSENSITIVE 1-associated receptor kinase 1-like isoform X1 [K13416; EC 2.7.10.1, 2.7.11.1]
  140969867: BRASSINOSTEROID INSENSITIVE 1-associated receptor kinase 1-like isoform X1 [K13416; EC 2.7.10.1, 2.7.11.1]
  140957505: pathogenesis-related protein 1 [K13449]
  140984769: auxin-responsive protein IAA14-like [K14484]
  140976126: auxin response factor 6-like [K14486]
  140957677: protein SMALL AUXIN UP-REGULATED RNA 51-like [K14488]
  140966060: histidine kinase 4-like [K14489; EC 2.7.13.3]
  140968939: histidine kinase 4-like [K14489; EC 2.7.13.3]
  140982296: histidine kinase 3-like [K14489; EC 2.7.13.3]
  140989170: histidine kinase 3-like [K14489; EC 2.7.13.3]
  140974164: DELLA protein [K14494]
  140960807: abscisic acid receptor PYL4-like [K14496]
  140963039: abscisic acid receptor PYL9-like [K14496]
  140963085: abscisic acid receptor PYL4-like [K14496]
  140970743: abscisic acid receptor PYL9-like [K14496]
  140981816: abscisic acid receptor PYL8-like isoform X1 [K14496]
  140983193: abscisic acid receptor PYL2-like [K14496]
  140957376: serine\/threonine-protein kinase SRK2E [K14498; EC 2.7.11.1]
  140957434: serine\/threonine-protein kinase SRK2A-like [K14498; EC 2.7.11.1]
  140962290: LOW QUALITY PROTEIN: serine\/threonine-protein kinase SAPK1-like [K14498; EC 2.7.11.1]
  140963725: LOW QUALITY PROTEIN: serine\/threonine-protein kinase SAPK7-like [K14498; EC 2.7.11.1]
  140970991: serine\/threonine-protein kinase SAPK2-like [K14498; EC 2.7.11.1]
  140973527: serine\/threonine-protein kinase SRK2A-like [K14498; EC 2.7.11.1]
  140973638: serine\/threonine-protein kinase SRK2E-like [K14498; EC 2.7.11.1]
  140974391: serine\/threonine-protein kinase SAPK10-like [K14498; EC 2.7.11.1]
  140976183: serine\/threonine-protein kinase SAPK10-like [K14498; EC 2.7.11.1]
  140977971: serine\/threonine-protein kinase SRK2I-like [K14498; EC 2.7.11.1]
  140963140: serine\/threonine-protein kinase BSK1-like isoform X1 [K14500; EC 2.7.11.1]
  140964675: serine\/threonine-protein kinase BSK1-like [K14500; EC 2.7.11.1]
  140968509: serine\/threonine-protein kinase BSK7-like isoform X1 [K14500; EC 2.7.11.1]
  140968862: serine\/threonine-protein kinase BSK1-like isoform X1 [K14500; EC 2.7.11.1]
  140970169: serine\/threonine-protein kinase BSK7-like [K14500; EC 2.7.11.1]
  140970644: serine\/threonine-protein kinase BSK2-like [K14500; EC 2.7.11.1]
  140975177: serine\/threonine-protein kinase BSK1-like [K14500; EC 2.7.11.1]
  140977964: serine\/threonine-protein kinase BSK7-like isoform X1 [K14500; EC 2.7.11.1]
  140980826: serine\/threonine-protein kinase BSK7-like isoform X1 [K14500; EC 2.7.11.1]
  140984558: serine\/threonine-protein kinase BSK2-like [K14500; EC 2.7.11.1]
  140964359: shaggy-related protein kinase eta-like isoform X1 [K14502; EC 2.7.11.1]
  140967383: shaggy-related protein kinase eta-like isoform X1 [K14502; EC 2.7.11.1]
  140979482: shaggy-related protein kinase eta-like [K14502; EC 2.7.11.1]
  140988109: shaggy-related protein kinase eta isoform X1 [K14502; EC 2.7.11.1]
  140957116: jasmonoyl--L-amino acid synthetase JAR6-like [K14506; EC 6.3.2.52]
  140972711: jasmonoyl--L-amino acid synthetase JAR4-like [K14506; EC 6.3.2.52]
  140984544: jasmonoyl--L-amino acid synthetase JAR6-like [K14506; EC 6.3.2.52]
  140987236: jasmonoyl--L-amino acid synthetase JAR6-like isoform X1 [K14506; EC 6.3.2.52]
  140964525: mitogen-activated protein kinase homolog MMK1-like [K14512; EC 2.7.11.24]
  140968783: mitogen-activated protein kinase homolog MMK1-like [K14512; EC 2.7.11.24]
  140975125: mitogen-activated protein kinase homolog MMK1 [K14512; EC 2.7.11.24]
  140990298: mitogen-activated protein kinase homolog MMK1-like [K14512; EC 2.7.11.24]
  140970106: mitogen-activated protein kinase 3-like [K20536; EC 2.7.11.24]
  140987348: mitogen-activated protein kinase 3-like [K20536; EC 2.7.11.24]
  140957250: U-box domain-containing protein 13-like [K27628; EC 2.3.2.27]
  140973076: U-box domain-containing protein 13-like [K27628; EC 2.3.2.27]
  140973993: U-box domain-containing protein 14 [K27628; EC 2.3.2.27]

The pathway described above: Plant hormone signal transduction - Primulina huaijiensis
KEGG pathway phua04075
Class: Environmental Information Processing > Signal transduction
